AGORA2 Bacteroides uniformis str 3978 T3 i: Methionine and cysteine metabolism
Organism: Bacteroides uniformis str 3978 T3 i
15 reactions and 17 genes.

1. S-adenosylhomocysteine nucleosidase reversible (AHCYSNS_r), EC 3.2.2.9
   S-Adenosyl-L-homocysteine + H2O <=> Adenine + S-Ribosyl-L-homocysteine  (cytosol)
   Genes: (M093_RS13215 or M093_RS01135) and (M093_RS01135 or M093_RS13215)

2. S-ribosylhomocysteine cleavage enzyme (RHCCE), EC 4.4.1.21
   S-Ribosyl-L-homocysteine => 4,5-dihydroxy-2,3-pentanedione + L-homocysteine  (cytosol)
   Genes: M093_RS01130

3. O-Acetyl-L-homoserine acetate-lyase (AHSERL3), EC 2.5.1.49
   O-Acetyl-L-homoserine + Reduced thioredoxin + thiosulfate(2-) <=> Acetate + H+ + L-homocysteine + Sulfite + Oxidized thioredoxin  (cytosol)
   Genes: M093_RS12990 or M093_RS11410

4. cysteine synthase (Thiosulfate) (CYSS3r), EC 2.5.1.47
   O-Acetyl-L-serine + Reduced thioredoxin + thiosulfate(2-) <=> Acetate + L-cysteine + H+ + Sulfite + Oxidized thioredoxin  (cytosol)
   Genes: M093_RS01720 or M093_RS19510 or M093_RS13860

5. Cysteine Desulfhydrase (CYSDS), EC 4.4.1.1
   L-cysteine + H2O => Hydrogen sulfide + Ammonium + Pyruvate  (cytosol)
   Genes: M093_RS05990 or M093_RS16255

6. O-acetylhomoserine (thiol)-lyase (AHSERL2), EC 2.5.1.49
   O-Acetyl-L-homoserine + Hydrogen sulfide => Acetate + H+ + L-homocysteine  (cytosol)
   Genes: M093_RS11410 or M093_RS12990

7. 5-MethyltetrahydrofolateL-homocysteine S-methyltransferase (METSr), EC 2.1.1.13
   5-Methyltetrahydrofolate + L-homocysteine <=> H+ + L-methionine + 5,6,7,8-Tetrahydrofolate  (cytosol)
   Genes: M093_RS03810 or M093_RS10760

8. Methionine Adenosyltransferase (METAT), EC 2.5.1.6
   ATP + H2O + L-methionine => S-Adenosyl-L-methionine + phosphate + Diphosphate  (cytosol)
   Genes: M093_RS02030

9. L-methionine-S-oxide reductase, reversible (METSOXR1r), EC 1.8.4.13, 1.8.4.14
   L-Methionine Sulfoxide + Reduced thioredoxin <=> H2O + L-methionine + Oxidized thioredoxin  (cytosol)
   Genes: M093_RS12095

10. cysteine synthase (CYSS), EC 2.5.1.47
   O-Acetyl-L-serine + Hydrogen sulfide => Acetate + L-cysteine + H+  (cytosol)
   Genes: M093_RS13860 or M093_RS01720 or M093_RS19510

11. O-succinylhomoserine lyase (H2S), irreversible (SHSL2), EC 4.2.99.9
   Hydrogen sulfide + O-Succinyl-L-homoserine => H+ + L-homocysteine + Succinate  (cytosol)
   Genes: M093_RS11410 or M093_RS12990

12. cystathionine b-lyase (CYSTL), EC 4.4.1.8
   L-cystathionine + H2O => L-homocysteine + Ammonium + Pyruvate  (cytosol)
   Genes: M093_RS16255 or M093_RS05990

13. homoserine O-succinyltransferase (HSST), EC 2.3.1.46
   L-homoserine + Succinyl-CoA => CoA + O-Succinyl-L-homoserine  (cytosol)
   Genes: M093_RS18265

14. Serine acetyltransferase (EC 2.3.1.30) (SERATi)
   Acetyl-CoA + L-serine => O-Acetyl-L-serine + CoA  (cytosol)
   Genes: M093_RS01725

15. L-Serine Ammonia-Lyase Ec:4.3.1.17 (r0060)
   L-serine => Ammonium + Pyruvate  (cytosol)
   Genes: M093_RS10275 and M093_RS10275

Genes: M093_RS13215, M093_RS01135, M093_RS11410, M093_RS12990, M093_RS05990, M093_RS16255, M093_RS13860, M093_RS01720, M093_RS19510, M093_RS18265, M093_RS02030, M093_RS12095, M093_RS03810, M093_RS10760, M093_RS01130, M093_RS01725, M093_RS10275